Pathway: Nucleocytoplasmic transport - Moschus berezovskii (Chinese forest musk deer)
KEGG pathway mbez03013
Organism: Moschus berezovskii (Chinese forest musk deer) (Eukaryotes > Animals > Mammals > Artiodactyla)
The steps and any description are KEGG's general ones. This genome's genes are matched to them by orthology.
Class: Genetic Information Processing > Translation

The exchange of molecules between the nucleus and cytoplasm is mediated through nuclear pore complexes (NPCs) embedded in the nuclear envelope. The NPC is composed of highly conserved, distinct structural modules: the inner pore ring, the cytoplasmic and nuclear rings as well as the cytoplasmic filaments and the nuclear basket. Nuclear transport receptors (e.g. importins and exportins) mediate translocation of cargos through the NPC. Cargo proteins harbouring a nuclear export signal (NES) bind to exportins and Ran-GTP to form an export complex in the nucleoplasm. Nuclear export of bulk mRNA is provided by the non-karyopherin transport proteins TAP-p15 in a Ran-GTP-independent manner. Several EJC factors are known to function in mRNA export.

Genes
129542120: LOW QUALITY PROTEIN: elongation factor 1-alpha 2-like [K03231]
129545526: elongation factor 1-alpha 1-like [K03231]
EEF1A1 (129560969): elongation factor 1-alpha 1 [K03231]
EEF1A2 (129561100): elongation factor 1-alpha 2 [K03231]
SENP2 (129544791): sentrin-specific protease 2 isoform X1 [K03345; EC 3.4.22.68]
NMD3 (129545851): 60S ribosomal export protein NMD3 [K07562]
RAN (129542676): GTP-binding nuclear protein Ran [K07936]
129552384: GTP-binding nuclear protein Ran-like [K07936]
129557378: GTP-binding nuclear protein Ran-like [K07936]
TPR (129551281): nucleoprotein TPR [K09291]
129540976: ubiquitin-conjugating enzyme E2 I [K10577]
UBE2I (129545217): SUMO-conjugating enzyme UBC9 [K10577]
SUMO1 (129537770): small ubiquitin-related modifier 1 [K12160]
SUMO2 (129544733): small ubiquitin-related modifier 2 [K12160]
SUMO3 (129548617): small ubiquitin-related modifier 3 [K12160]
129551354: small ubiquitin-related modifier 2 [K12160]
129557128: small ubiquitin-related modifier 2-like [K12160]
129540048: E3 SUMO-protein ligase RanBP2-like [K12172; EC 2.3.2.-]
DDX39B (129543432): spliceosome RNA helicase DDX39B [K12812; EC 5.6.2.7]
ACIN1 (129562401): apoptotic chromatin condensation inducer in the nucleus isoform X1 [K12875]
RBM8A (129540532): RNA-binding protein 8A isoform X1 [K12876]
MAGOH (129540288): protein mago nashi homolog [K12877]
THOC1 (129549746): THO complex subunit 1 [K12878]
THOC2 (129535277): THO complex subunit 2 isoform X1 [K12879]
THOC3 (129563138): THO complex subunit 3 [K12880]
ALYREF (129544603): THO complex subunit 4 [K12881]
NCBP1 (129556840): nuclear cap-binding protein subunit 1 [K12882]
129536692: nuclear cap-binding protein subunit 2-like [K12883]
NCBP2 (129543477): nuclear cap-binding protein subunit 2 [K12883]
NCBP2L (129563980): LOW QUALITY PROTEIN: nuclear cap-binding protein subunit 2-like [K12883]
EIF4A3 (129544641): eukaryotic initiation factor 4A-III [K13025; EC 5.6.2.7]
PNN (129550541): pinin isoform X1 [K13114]
129551801: LOW QUALITY PROTEIN: pinin-like [K13114]
SNUPN (129550436): snurportin-1 [K13151]
SRRM1 (129538605): serine/arginine repetitive matrix protein 1 [K13171]
129539262: LOW QUALITY PROTEIN: serine/arginine repetitive matrix protein 1-like [K13171]
THOC5 (129542517): THO complex subunit 5 homolog isoform X1 [K13174]
THOC6 (129545298): THO complex subunit 6 homolog isoform X1 [K13175]
THOC7 (129547988): THO complex subunit 7 homolog isoform X1 [K13176]
SEC13 (129547735): protein SEC13 homolog [K14004]
129534941: nuclear RNA export factor 3-like [K14284]
129535139: nuclear RNA export factor 3-like [K14284]
129535176: nuclear RNA export factor 3-like [K14284]
NXF1 (129548844): nuclear RNA export factor 1 [K14284]
129563963: nuclear RNA export factor 2-like [K14284]
129563974: nuclear RNA export factor 3-like [K14284]
129563977: LOW QUALITY PROTEIN: nuclear RNA export factor 3-like [K14284]
NXT2 (129535095): NTF2-related export protein 2 [K14285]
NXT1 (129559278): NTF2-related export protein 1 [K14285]
XPOT (129537112): exportin-T [K14288]
129560328: exportin-T [K14288]
XPO5 (129543683): exportin-5 [K14289]
XPO1 (129539158): exportin-1 [K14290]
129553031: phosphorylated adapter RNA export protein [K14291]
PHAX (129559191): phosphorylated adapter RNA export protein [K14291]
KPNB1 (129544322): importin subunit beta-1 [K14293]
PYM1 (129536307): partner of Y14 and mago [K14294]
NUP50 (129537286): nuclear pore complex protein Nup50 isoform X1 [K14295]
NUP153 (129543052): nuclear pore complex protein Nup153 [K14296]
NUP98 (129554612): nuclear pore complex protein Nup98-Nup96 isoform X1 [K14297]
RAE1 (129561663): mRNA export factor RAE1 [K14298]
SEH1L (129549808): nucleoporin SEH1 isoform X1 [K14299]
NUP133 (129555903): nuclear pore complex protein Nup133 isoform X1 [K14300]
NUP107 (129536199): nuclear pore complex protein Nup107 [K14301]
NUP37 (129535808): nucleoporin Nup37 [K14302]
NUP160 (129554838): nuclear pore complex protein Nup160 [K14303]
NUP85 (129544728): nuclear pore complex protein Nup85 [K14304]
NUP43 (129561301): nucleoporin Nup43 isoform X1 [K14305]
NUP62 (129546521): nuclear pore glycoprotein p62 [K14306]
NUP62CL (129563979): nucleoporin-62 C-terminal-like protein [K14306]
NUP58 (129556380): nucleoporin p58/p45 isoform X1 [K14307]
NUP54 (129561507): nucleoporin p54 [K14308]
NUP93 (129547084): nuclear pore complex protein Nup93 [K14309]
NUP205 (129552677): nuclear pore complex protein Nup205 isoform X1 [K14310]
NUP188 (129539091): nucleoporin NUP188 [K14311]
NUP155 (129553312): nuclear pore complex protein Nup155 [K14312]
NUP35 (129537742): nucleoporin NUP35 [K14313]
NUP210L (129541773): nuclear pore membrane glycoprotein 210-like [K14314]
NUP210 (129547694): nuclear pore membrane glycoprotein 210 [K14314]
NDC1 (129541254): nucleoporin NDC1 [K14315]
POM121L2 (129543688): POM121-like protein 2 [K14316]
POM121C (129545630): nuclear envelope pore membrane protein POM 121C [K14316]
NUP214 (129539033): nuclear pore complex protein Nup214 isoform X1 [K14317]
NUP88 (129542172): nuclear pore complex protein Nup88 isoform X1 [K14318]
RANGAP1 (129536311): ran GTPase-activating protein 1 isoform X1 [K14319]
AAAS (129536379): aladin isoform X1 [K14320]
NUP42 (129552303): nucleoporin NUP42 isoform X1 [K14321]
CASC3 (129544371): protein CASC3 [K14323]
SAP18 (129556394): histone deacetylase complex subunit SAP18 [K14324]
RNPS1 (129545273): RNA-binding protein with serine-rich domain 1 isoform X1 [K14325]
129558104: RNA-binding protein with serine-rich domain 1-like [K14325]
129558806: RNA-binding protein with serine-rich domain 1-like [K14325]
UPF1 (129559193): regulator of nonsense transcripts 1 isoform X1 [K14326; EC 5.6.2.5, 5.6.2.3]
UPF2 (129557052): regulator of nonsense transcripts 2 [K14327]
UPF3A (129556540): regulator of nonsense transcripts 3A isoform X1 [K14328]
UPF3B (129564643): regulator of nonsense transcripts 3B isoform X1 [K14328]
KPNA6 (129537714): importin subunit alpha-6/7 [K15042]
KPNA5 (129560846): importin subunit alpha-6/7 [K15042]
KPNA2 (129544557): importin subunit alpha-1/8 [K15043]
KPNA7 (129545153): importin subunit alpha-1/8 [K15043]
TNPO3 (129552630): transportin-3 [K15436]
CSE1L (129564607): exportin-2 (importin alpha re-exporter) [K18423]
XPO7 (129556872): exportin-7 isoform X1 [K18460]
DDX19B (129547274): ATP-dependent RNA helicase DDX19B isoform X1 [K18655; EC 5.6.2.7]
129547275: ATP-dependent RNA helicase DDX19A isoform X1 [K18655; EC 5.6.2.7]
GLE1 (129539052): mRNA export factor GLE1 isoform X1 [K18723]
TNPO2 (129558192): transportin-2 isoform X1 [K18727]
TNPO1 (129553182): transportin-1 isoform X1 [K18752]
IPO8 (129535805): importin-8 isoform X1 [K18755]
IPO4 (129563579): importin-4 [K20221]
IPO5 (129556466): importin-5 [K20222]
IPO7 (129554529): importin-7 [K20223]
IPO9 (129551162): importin-9 [K20224]
TMEM33 (129561747): transmembrane protein 33 [K20724]
KPNA4 (129545974): importin subunit alpha-4/3 [K23583]
KPNA3 (129556277): importin subunit alpha-4/3 [K23583]
129564382: importin subunit alpha-4/3 [K23583]
KPNA1 (129535221): importin subunit alpha-5 [K23940]
RANBP17 (129553140): ran-binding protein 17 isoform X1 [K24115]
AHCTF1 (129551621): protein ELYS [K25129]
IPO11 (129553228): importin-11 [K25201]
XPO4 (129556395): exportin-4 [K25203]
XPO6 (129545477): exportin-6 [K25204]
